Complex: Predicted complex ARL8A-SPG21
Organism: Homo sapiens
Complex Portal accession: CPX-11865

Components:
ARL8A (ADP-ribosylation factor-like protein 8A, UniProt Q96BM9)
SPG21 (Maspardin, UniProt Q9NZD8)

hu.MAP: huMAP3_08552.1
Evidence: machine learning method evidence used in automatic assertion (ECO:0008004)